# Carbon fixation pathways in prokaryotes - Roseomonas sp. FDAARGOS_362
KEGG pathway ros00720
Organism: Roseomonas sp. FDAARGOS_362 (Prokaryotes > Bacteria > Alphaproteobacteria > Roseomonas)
The steps and any description are KEGG's general ones. This genome's genes are matched to them by orthology.
Class: Metabolism > Energy metabolism

Carbon fixation is an important pathway for autotrophs living in various environments. Plants and cyanobacteria fix CO2 as organic compounds using solar energy mainly by the reductive pentose phosphate cycle (also called Calvin cycle, Calvin-Benson cycle, or Calvin-Benson-Bassham cycle). There are, at least, five additional carbon fixation pathways known to exist in autotrophic bacteria and archaea, which differ in reducing compounds, energy source, and oxygen sensitivity of enzymes. (i) The reductive citric acid cycle (Arnon-Buchanan cycle) is found in microaerophiles and anaerobes, such as green sulfur bacteria. In one complete turn of this cycle, four molecules of CO2 are fixed by the enzymes that are sensitive to oxygen, resulting in the production of one molecule of oxaloacetate, which is itself an intermediate of the cycle. (ii) The reductive acetyl-CoA pathway (Wood-Ljungdahl pathway) is found in strictly anaerobic bacteria and archaea (Proteobacteria, Planctomycetes, Spirochaetes, and Euryarchaeota), some of which are methane-forming. A bifunctional enzyme, carbon monoxide dehydrogenase/acetyl-CoA synthase, catalyzes the reactions from CO2 to CO and from CO2 to a methyl group, and then to generate acetyl-CoA. (iii) The 3-hydroxypropionate bicycle is found in some green non-sulphur bacteria of the family Chloroflexaceae. In one complete turn of this bicycle, three molecules of bicarbonate are converted into one molecule of pyruvate. In addition, this bicycle provides the secondary benefit of useful intermediates for biosynthesis: acetyl-CoA, glyoxylate, and succinyl-CoA. (iv) The hydroxypropionate-hydroxybutyrate cycle is found in aerobic Crenarchaeota, Acidianus, Metallosphaera, and Sulfolobales. Some of the intermediates and the carboxylation reactions are the same as in the 3-hydroxypropionate bicycle. One complete turn of this cycle generates two molecules of acetyl-CoA, one of which is reutilized in the the cycle and the other is removed for cell material biosynthesis. (v) The dicarboxylate-hydroxybutyrate cycle was named after its intermediates: succinate (a kind of dicarboxylate) and hydroxybutyrate. This cycle has been found only in Ignicoccus hospitals, a strictly anaerobic hyperthermophilic archaea. Recent genome study suggests that this cycle may exist in Desulfurococcales (to which Ignicoccus belongs) and Thermoproteales (a taxon close to the origin of archaea). The first half of the cycle, from acetyl-CoA to succinate-CoA, corresponds to the reductive citric acid cycle and the latter half of the cycle, from succinate-CoA to two molecules of acetyl-CoA, corresponds to the hydroxypropionate-hydroxybutyrate cycle.

Phosphate acetyltransferase-acetate kinase pathway, acetyl-CoA => acetate (module M00579, complete in this genome):
1. Acetyl-CoA <=> Acetyl phosphate. Acetyl-CoA + Orthophosphate <=> CoA + Acetyl phosphate (R00230, EC 2.3.1.8). Catalysed by phosphate acetyltransferase: CTJ15_17875.
2. Acetyl phosphate <=> Acetate. ATP + Acetate <=> ADP + Acetyl phosphate (R00315, EC 2.7.2.1). Catalysed by acetate kinase: CTJ15_17880.

Reductive citrate cycle (Arnon-Buchanan cycle) (module M00173, partly present):
1. Acetyl-CoA => Pyruvate. Reaction R01196 or R10866. No gene is listed for this step.
2. Pyruvate => Phosphoenolpyruvate. ATP + Pyruvate + Orthophosphate <=> AMP + Phosphoenolpyruvate + Diphosphate (R00206, EC 2.7.9.1). Catalysed by pyruvate, orthophosphate dikinase: CTJ15_05570.
3. Phosphoenolpyruvate => Oxaloacetate. Orthophosphate + Oxaloacetate <=> H2O + Phosphoenolpyruvate + CO2 (R00345, EC 4.1.1.31). Catalysed by phosphoenolpyruvate carboxylase: CTJ15_19400.
4. Oxaloacetate => (S)-Malate. (S)-Malate + NAD+ <=> Oxaloacetate + NADH + H+ (R00342, EC 1.1.1.37). Catalysed by malate dehydrogenase: mdh (CTJ15_14730).
5. (S)-Malate <=> Fumarate. (S)-Malate <=> Fumarate + H2O (R01082, EC 4.2.1.2). Catalysed by fumarate hydratase, class I: CTJ15_23510; fumarate hydratase, class II: fumC (CTJ15_00500).
6. Fumarate <=> Succinate. Quinone + Succinate <=> Hydroquinone + Fumarate (R02164, EC 1.3.5.1). Catalysed by succinate dehydrogenase flavoprotein subunit: CTJ15_14790; succinate dehydrogenase iron-sulfur subunit: CTJ15_14795; succinate dehydrogenase cytochrome b subunit: sdhC (CTJ15_14780); succinate dehydrogenase membrane anchor subunit: sdhD (CTJ15_14785).
7. Succinate => Succinyl-CoA. ATP + Succinate + CoA <=> ADP + Orthophosphate + Succinyl-CoA (R00405, EC 6.2.1.5). Catalysed by succinyl-CoA synthetase alpha subunit: CTJ15_14720; succinyl-CoA synthetase beta subunit: CTJ15_14725.
8. Succinyl-CoA => 2-Oxoglutarate. Reaction R01197. No gene is listed for this step.
9. 2-Oxoglutarate => Isocitrate. Isocitrate + NADP+ <=> 2-Oxoglutarate + CO2 + NADPH + H+ (R00267, EC 1.1.1.42). Catalysed by isocitrate dehydrogenase: CTJ15_23160.
10. Isocitrate => cis-Aconitate. Isocitrate <=> cis-Aconitate + H2O (R01900, EC 4.2.1.3). Catalysed by aconitate hydratase: acnA (CTJ15_11465).
11. cis-Aconitate => Citrate. Citrate <=> cis-Aconitate + H2O (R01325, EC 4.2.1.3). Catalysed by aconitate hydratase: acnA.
12. Citrate => (3S)-Citryl-CoA. Reaction R01322. No gene is listed for this step.
13. (3S)-Citryl-CoA => Oxaloacetate + Acetyl-CoA. Reaction R00354. No gene is listed for this step.

Further reactions:
  Acetyl-CoA => Malonyl-CoA. ATP + Acetyl-CoA + HCO3- <=> ADP + Orthophosphate + Malonyl-CoA (R00742, EC 6.4.1.2). Catalysed by acetyl-CoA carboxylase, biotin carboxylase subunit: accC (CTJ15_06185); acetyl-CoA carboxylase carboxyl transferase subunit alpha: CTJ15_04995; acetyl-CoA carboxylase carboxyl transferase subunit beta: CTJ15_15445; acetyl-CoA carboxylase biotin carboxyl carrier protein: accB (CTJ15_06190).
  Acetoacetyl-CoA => Acetyl-CoA. 2 Acetyl-CoA <=> CoA + Acetoacetyl-CoA (R00238, EC 2.3.1.9). Catalysed by acetyl-CoA C-acetyltransferase: CTJ15_00025, CTJ15_18040.
  Formate + Tetrahydrofolate => 10-Formyltetrahydrofolate. Tetrahydrofolate + Formate + ATP <=> ADP + Orthophosphate + 10-Formyltetrahydrofolate (R00943, EC 6.3.4.3). Catalysed by formate--tetrahydrofolate ligase: CTJ15_13070.
  10-Formyltetrahydrofolate => 5,10-Methenyltetrahydrofolate. 5,10-Methenyltetrahydrofolate + H2O <=> 10-Formyltetrahydrofolate + H+ (R01655, EC 3.5.4.9). Catalysed by methylenetetrahydrofolate dehydrogenase (NADP+) / methenyltetrahydrofolate cyclohydrolase: CTJ15_19825.
  5,10-Methenyltetrahydrofolate => 5,10-Methylenetetrahydrofolate. 5,10-Methylenetetrahydrofolate + NADP+ <=> 5,10-Methenyltetrahydrofolate + NADPH (R01220, EC 1.5.1.5). Catalysed by methylenetetrahydrofolate dehydrogenase (NADP+) / methenyltetrahydrofolate cyclohydrolase: CTJ15_19825.
  5,10-Methylenetetrahydrofolate => 5-Methyltetrahydrofolate. 5-Methyltetrahydrofolate + NAD+ <=> 5,10-Methylenetetrahydrofolate + NADH + H+ (R07168, EC 1.5.1.54). Catalysed by methylenetetrahydrofolate reductase (NADH): metF (CTJ15_22925).
  Acetate => Acetyl-CoA. ATP + Acetate + CoA <=> AMP + Diphosphate + Acetyl-CoA (R00235, EC 6.2.1.1). Catalysed by acetyl-CoA synthetase: acs (CTJ15_18885).

Compounds on the reference map, across all species:
CO2; Pyruvate; Acetyl-CoA; 2-Oxoglutarate; Acetate; Oxaloacetate; Succinate; Glyoxylate; Formate; Phosphoenolpyruvate; Malonyl-CoA; Succinyl-CoA; Propanoyl-CoA; Tetrahydrofolate; Fumarate; 5,10-Methylenetetrahydrofolate; (S)-Malate; Citrate; 3-Oxopropanoate; Acetyl phosphate; Succinate semialdehyde; 10-Formyltetrahydrofolate; CO; HCO3-; Isocitrate; Acetoacetyl-CoA; cis-Aconitate; 5-Methyltetrahydrofolate; 5,10-Methenyltetrahydrofolate; (3S)-Citryl-CoA; (S)-Methylmalonyl-CoA; Crotonoyl-CoA; Propenoyl-CoA; 4-Hydroxybutanoic acid; (3S)-Citramalyl-CoA; 3-Hydroxypropanoate; (S)-3-Hydroxybutanoyl-CoA; (R)-Methylmalonyl-CoA; L-Malyl-CoA; 3-Hydroxypropionyl-CoA; L-erythro-3-Methylmalyl-CoA; 2-Methylfumaryl-CoA; 4-Hydroxybutyryl-CoA; 3-Methylfumaryl-CoA

Modules complete in this genome:
  Phosphate acetyltransferase-acetate kinase pathway, acetyl-CoA => acetate (M00579)

Related pathways:
  Carbon fixation by Calvin cycle
